Organism: Lolium perenne
Source: MapMan bin assignment (PLAZA 5.0)

Genes assigned to this bin (5):
V3.Lp_chr4_0G9162, V3.Lp_chr5_0G2206, V3.Lp_chr3_0G8016, V3.Lp_chr4_0G28450, V3.Lp_chr1_0G8626

MapMan bin: RNA biosynthesis > transcriptional regulation > Homeobox  transcription factor superfamily > transcription factor (HD-ZIP III)
Identifier: 15.5.3.2
Parent bin: RNA biosynthesis > transcriptional regulation > Homeobox  transcription factor superfamily
